Pathway: Base excision repair - Flavobacterium alkalisoli
KEGG pathway fak03410
Organism: Flavobacterium alkalisoli (Prokaryotes > Bacteria > Bacteroidota > Flavobacterium)
Genes are placed on KEGG's reference pathway by orthology. The organism may not use every step.
Class: Genetic Information Processing > Replication and repair

Genes:
FUA48_15260: endonuclease III [K10773; EC 3.2.2.-, 4.2.99.18]
FUA48_16620: endonuclease III [K10773; EC 3.2.2.-, 4.2.99.18]
FUA48_13870: uracil-DNA glycosylase [K03648; EC 3.2.2.27]
mutY (FUA48_02130): A/G-specific adenine glycosylase [K03575; EC 3.2.2.31]
FUA48_01990: DNA-3-methyladenine glycosylase I [K01246; EC 3.2.2.20]
xth (FUA48_02970): exodeoxyribonuclease III [K01142; EC 3.1.11.2]
polA (FUA48_06100): DNA polymerase I [K02335; EC 2.7.7.7]
recJ (FUA48_05215): single-stranded-DNA-specific exonuclease RecJ [K07462; EC 3.1.-.-]
ligA (FUA48_10265): NAD-dependent DNA ligase LigA [K01972; EC 6.5.1.2]
